Organism: Durio zibethinus
Source: MapMan bin assignment (PLAZA 5.0)

Genes assigned to this bin (1):
- Duzib170G1043

MapMan bin: Cell cycle organisation > mitosis and meiosis > sister chromatid separation > cohesin regulator complex > component SMC3/TTN7
Identifier: 13.3.4.1.2
Parent bin: Cell cycle organisation > mitosis and meiosis > sister chromatid separation > cohesin regulator complex
